# Vitamin B6 metabolism - Zoogloeaceae bacteirum Par-f-2
KEGG pathway zpa00750
Organism: Zoogloeaceae bacteirum Par-f-2 (Prokaryotes > Bacteria > Betaproteobacteria > unclassified Zoogloeaceae)
Derived from the reference map by orthology, which does not show that the pathway is active here.
Class: Metabolism > Metabolism of cofactors and vitamins

[Pyridoxal phosphate biosynthesis, erythrose-4P => pyridoxal-P (module M00124, partly present)]
1. D-Erythrose 4-phosphate <=> 4-Phospho-D-erythronate. D-Erythrose 4-phosphate + NAD+ + H2O <=> 4-Phospho-D-erythronate + NADH + H+ (R01825, EC 1.2.1.72). Catalysed by D-erythrose 4-phosphate dehydrogenase: gapA (C3497_03455).
2. 4-Phospho-D-erythronate <=> 2-Oxo-3-hydroxy-4-phosphobutanoate. Reaction R04210. No gene is listed for this step.
3. 2-Oxo-3-hydroxy-4-phosphobutanoate <=> O-Phospho-4-hydroxy-L-threonine. O-Phospho-4-hydroxy-L-threonine + 2-Oxoglutarate <=> 2-Oxo-3-hydroxy-4-phosphobutanoate + L-Glutamate (R05085, EC 2.6.1.52). Catalysed by phosphoserine aminotransferase: C3497_09580.
4. O-Phospho-4-hydroxy-L-threonine => 2-Amino-3-oxo-4-phosphonooxybutyrate. O-Phospho-4-hydroxy-L-threonine + NAD+ <=> 2-Amino-3-oxo-4-phosphonooxybutyrate + NADH + H+ (R05681, EC 1.1.1.262). Catalysed by 4-hydroxythreonine-4-phosphate dehydrogenase: pdxA (C3497_11870).
5. 2-Amino-3-oxo-4-phosphonooxybutyrate => 3-Amino-2-oxopropyl phosphate. 2-Amino-3-oxo-4-phosphonooxybutyrate <=> 3-Amino-2-oxopropyl phosphate + CO2 (R07406, EC 1.1.1.262). Catalysed by 4-hydroxythreonine-4-phosphate dehydrogenase: pdxA.
6. 3-Amino-2-oxopropyl phosphate => Pyridoxine phosphate. 3-Amino-2-oxopropyl phosphate + 1-Deoxy-D-xylulose 5-phosphate <=> Pyridoxine phosphate + Orthophosphate + 2 H2O (R05838, EC 2.6.99.2). Catalysed by pyridoxine 5-phosphate synthase: C3497_05550.
7. Pyridoxine phosphate => Pyridoxal phosphate. Reaction R00278. No gene is listed for this step.

[Further reactions]
O-Phospho-4-hydroxy-L-threonine => 4-Hydroxy-L-threonine. O-Phospho-4-hydroxy-L-threonine + H2O <=> 4-Hydroxy-L-threonine + Orthophosphate (R05086, EC 4.2.3.1). Catalysed by threonine synthase: C3497_04955.
